MapMan bin: DNA damage response > DNA damage sensing and signalling > DNA damage checkpoint activation > 9-1-1 DNA damage sensor complex
Species: Triticum turgidum
Database: MapMan bin assignment (PLAZA 5.0)
Identifier: 14.1.3.2
Parent bin: DNA damage response > DNA damage sensing and signalling > DNA damage checkpoint activation
Child terms with annotated genes: DNA damage response > DNA damage sensing and signalling > DNA damage checkpoint activation > 9-1-1 DNA damage sensor complex > component RAD9 (2); DNA damage response > DNA damage sensing and signalling > DNA damage checkpoint activation > 9-1-1 DNA damage sensor complex > component RAD1-LIKE (4); DNA damage response > DNA damage sensing and signalling > DNA damage checkpoint activation > 9-1-1 DNA damage sensor complex > component HUS1 (2)

DNA damage response > DNA damage sensing and signalling > DNA damage checkpoint activation > 9-1-1 DNA damage sensor complex > component RAD9 (2):
TRITD4Av1G075820, TRITD4Bv1G099150

DNA damage response > DNA damage sensing and signalling > DNA damage checkpoint activation > 9-1-1 DNA damage sensor complex > component RAD1-LIKE (4):
TRITD4Av1G244060 TRITD7Av1G017660 TRITD7Av1G017750 TRITD4Av1G244140

DNA damage response > DNA damage sensing and signalling > DNA damage checkpoint activation > 9-1-1 DNA damage sensor complex > component HUS1 (2):
TRITD2Av1G222680 TRITD2Bv1G184820
